Asparagine biosynthesis in Algicella marina 9Alg 56

Genome GCF_009931615.1 (Alphaproteobacteria); 1 of 2 orthologous groups present.

- AsnB, Asparagine synthetase B (glutamine-hydrolyzing) (COG0367; EC 6.3.5.4): GO499_RS16715 (WP_161863246.1, 600 aa)
Not found in this genome: AsnA (COG2502)
